N-acetylneuraminate metabolism in Semnornis frantzii

Class: Amino-sugar metabolism. Proteins placed by automatic annotation (unreviewed entries).

Member: N-acylneuraminate cytidylyltransferase (EC 2.7.7.43). Genes: Cmas (SEMFRA_R06165, A0A7L2IMI6)
  an N-acylneuraminate + CTP = a CMP-N-acyl-beta-neuraminate + diphosphate [RHEA:11344]
